External stimuli response > pathogen > effector-triggered immunity (ETI) network > RIN4-RPM1 immune signalling > regulatory protein (GCN4) of RIN4 activity
Spirodela polyrhiza, MapMan bin assignment (MapMan store resource 545)

Identifier: 26.9.2.2.4
Parent bin: External stimuli response > pathogen > effector-triggered immunity (ETI) network > RIN4-RPM1 immune signalling

Genes assigned to this bin (1):
- spipo29g0010000
